# C5-Branched dibasic acid metabolism - Thiolapillus brandeum
KEGG pathway tbn00660
Organism: Thiolapillus brandeum (Prokaryotes > Bacteria > other Gammaproteobacteria > Thiolapillus)
Derived from the reference map by orthology, which does not show that the pathway is active here.
Class: Metabolism > Carbohydrate metabolism

Isoleucine biosynthesis, pyruvate => 2-oxobutanoate (module M00535, partly present):
(1) Pyruvate => (R)-2-Methylmalate. Reaction R07399. No gene is listed for this step.
(2) (R)-2-Methylmalate <=> 2-Methylmaleate. (R)-2-Methylmalate <=> 2-Methylmaleate + H2O (R03896, EC 4.2.1.35). Catalysed by 3-isopropylmalate/(R)-2-methylmalate dehydratase large subunit: TBH_C1282; 3-isopropylmalate/(R)-2-methylmalate dehydratase small subunit: TBH_C1283.
(3) 2-Methylmaleate <=> D-erythro-3-Methylmalate. 2-Methylmaleate + H2O <=> D-erythro-3-Methylmalate (R03898, EC 4.2.1.35). Catalysed by 3-isopropylmalate/(R)-2-methylmalate dehydratase large subunit: TBH_C1282; 3-isopropylmalate/(R)-2-methylmalate dehydratase small subunit: TBH_C1283.
(4) D-erythro-3-Methylmalate <=> 2-Oxobutanoate. 2-Oxobutanoate + CO2 + NADH + H+ <=> D-erythro-3-Methylmalate + NAD+ (R00994, EC 1.1.1.85). Catalysed by 3-isopropylmalate dehydrogenase: TBH_C1285.

Further reactions:
* Pyruvate => (S)-2-Acetolactate. (S)-2-Acetolactate + CO2 <=> 2 Pyruvate (R00226, EC 2.2.1.6). Catalysed by acetolactate synthase I/II/III large subunit: TBH_C1785, TBH_C1830; acetolactate synthase I/III small subunit: TBH_C1829.
* Itaconate <=> Itaconyl-CoA. ATP + Itaconate + CoA <=> ADP + Orthophosphate + Itaconyl-CoA (R02404, EC 6.2.1.5). Catalysed by succinyl-CoA synthetase alpha subunit: TBH_C1025; succinyl-CoA synthetase beta subunit: TBH_C1024.
